Clusters of the STRING functional association network
Organism: Pichia membranifaciens NRRL Y-2026
Each line gives the genes, then the name.

PICMEDRAFT_13524, PICMEDRAFT_37134, PICMEDRAFT_60614, PICMEDRAFT_74560, PICMEDRAFT_16885, PICMEDRAFT_52251, PICMEDRAFT_72639, PICMEDRAFT_72645, PICMEDRAFT_16657, PICMEDRAFT_72887, PICMEDRAFT_22382, PICMEDRAFT_18710, PICMEDRAFT_108694, PICMEDRAFT_16631, PICMEDRAFT_26291, PICMEDRAFT_59001, PICMEDRAFT_114653, PICMEDRAFT_10575, PICMEDRAFT_70140, PICMEDRAFT_70290, PICMEDRAFT_70159 -> Glycosylphosphatidylinositol (GPI)-anchor biosynthesis
PICMEDRAFT_37134, PICMEDRAFT_16885, PICMEDRAFT_52251, PICMEDRAFT_72639, PICMEDRAFT_72645, PICMEDRAFT_72887, PICMEDRAFT_108694, PICMEDRAFT_26291, PICMEDRAFT_114653, PICMEDRAFT_70290, PICMEDRAFT_70159 -> Synthesis of glycosylphosphatidylinositol (GPI)
PICMEDRAFT_37134, PICMEDRAFT_72639, PICMEDRAFT_108694, PICMEDRAFT_26291, PICMEDRAFT_70290 -> Phosphatidylinositol N-acetylglucosaminyltransferase activity
PICMEDRAFT_16885, PICMEDRAFT_52251, PICMEDRAFT_72645, PICMEDRAFT_72887, PICMEDRAFT_70159 -> Glycolipid mannosyltransferase activity, and GPI mannosyltransferase
PICMEDRAFT_13524, PICMEDRAFT_60614, PICMEDRAFT_74560, PICMEDRAFT_16657, PICMEDRAFT_22382, PICMEDRAFT_18710, PICMEDRAFT_16631, PICMEDRAFT_59001, PICMEDRAFT_10575, PICMEDRAFT_70140 -> Caspase complex, and Mannose-ethanolamine phosphotransferase activity
PICMEDRAFT_60614, PICMEDRAFT_74560, PICMEDRAFT_18710, PICMEDRAFT_16631, PICMEDRAFT_70140 -> Caspase complex
PICMEDRAFT_23183, PICMEDRAFT_35735, PICMEDRAFT_37275, PICMEDRAFT_17697, PICMEDRAFT_44597, PICMEDRAFT_27483, PICMEDRAFT_58887, PICMEDRAFT_24199, PICMEDRAFT_72532, PICMEDRAFT_15164, PICMEDRAFT_23666, PICMEDRAFT_15607, PICMEDRAFT_10385, PICMEDRAFT_31408, PICMEDRAFT_31998, PICMEDRAFT_11004, GET3, PICMEDRAFT_72158, PICMEDRAFT_84282, PICMEDRAFT_14205, PICMEDRAFT_29524, PICMEDRAFT_14450, PICMEDRAFT_14669, PICMEDRAFT_14916, PICMEDRAFT_71062 -> Protein targeting to ER, and EMC complex
PICMEDRAFT_23183, PICMEDRAFT_37275, PICMEDRAFT_17697, PICMEDRAFT_44597, PICMEDRAFT_27483, PICMEDRAFT_58887, PICMEDRAFT_24199, PICMEDRAFT_72532, PICMEDRAFT_23666, PICMEDRAFT_31408, PICMEDRAFT_31998, GET3, PICMEDRAFT_72158, PICMEDRAFT_84282, PICMEDRAFT_14205, PICMEDRAFT_29524, PICMEDRAFT_14450, PICMEDRAFT_14669, PICMEDRAFT_14916, PICMEDRAFT_71062 -> Post-translational protein targeting to endoplasmic reticulum membrane, and EMC complex
PICMEDRAFT_23183, PICMEDRAFT_37275, PICMEDRAFT_17697, PICMEDRAFT_44597, PICMEDRAFT_58887, PICMEDRAFT_72532, PICMEDRAFT_23666, PICMEDRAFT_31408, PICMEDRAFT_31998, GET3, PICMEDRAFT_72158, PICMEDRAFT_29524, PICMEDRAFT_14450, PICMEDRAFT_14916, PICMEDRAFT_71062 -> Post-translational protein targeting to endoplasmic reticulum membrane, and Signal peptide processing
PICMEDRAFT_23183, PICMEDRAFT_17697, PICMEDRAFT_23666, PICMEDRAFT_31998, PICMEDRAFT_72158, PICMEDRAFT_29524, PICMEDRAFT_14916 -> Rough endoplasmic reticulum
PICMEDRAFT_35735, PICMEDRAFT_15164, PICMEDRAFT_15607, PICMEDRAFT_10385, PICMEDRAFT_11004 -> Mixed, incl. Vacuolar protein processing, and Meiotic DNA recombinase assembly
PICMEDRAFT_18434, PICMEDRAFT_18358, PICMEDRAFT_74727, PICMEDRAFT_74739, PICMEDRAFT_13276, PICMEDRAFT_74423, PICMEDRAFT_22186, PICMEDRAFT_59881, PICMEDRAFT_17554, PICMEDRAFT_26142, PICMEDRAFT_17808, PICMEDRAFT_23084, PICMEDRAFT_16886, PICMEDRAFT_35373, PICMEDRAFT_36465, PICMEDRAFT_35360, PICMEDRAFT_20253, PICMEDRAFT_28158, PICMEDRAFT_17335, PICMEDRAFT_17368, PICMEDRAFT_12147, PICMEDRAFT_33235, PICMEDRAFT_128046, PICMEDRAFT_28080, PICMEDRAFT_33424, PICMEDRAFT_72687, PICMEDRAFT_16707, PICMEDRAFT_72940, PICMEDRAFT_33929, PICMEDRAFT_22334, PICMEDRAFT_72996, PICMEDRAFT_15182, PICMEDRAFT_71325, PICMEDRAFT_32635, PICMEDRAFT_30998, PICMEDRAFT_31864, PICMEDRAFT_15719, PICMEDRAFT_71879, PICMEDRAFT_71902, PICMEDRAFT_15896, PICMEDRAFT_15847, PICMEDRAFT_23039, PICMEDRAFT_24411, PICMEDRAFT_32652, PICMEDRAFT_30338, PICMEDRAFT_47364, PICMEDRAFT_69987, PICMEDRAFT_14066, PICMEDRAFT_9092, PICMEDRAFT_70180, PICMEDRAFT_19916, PICMEDRAFT_29686, PICMEDRAFT_13944, PICMEDRAFT_14363, PICMEDRAFT_14753, PICMEDRAFT_14884, PICMEDRAFT_70525, PICMEDRAFT_30609 -> Mixed, incl. Ion transport by P-type ATPases, and Lipid transport
PICMEDRAFT_18434, PICMEDRAFT_74739, PICMEDRAFT_13276, PICMEDRAFT_74423, PICMEDRAFT_22186, PICMEDRAFT_59881, PICMEDRAFT_17554, PICMEDRAFT_23084, PICMEDRAFT_35373, PICMEDRAFT_36465, PICMEDRAFT_35360, PICMEDRAFT_20253, PICMEDRAFT_17335, PICMEDRAFT_17368, PICMEDRAFT_12147, PICMEDRAFT_128046, PICMEDRAFT_28080, PICMEDRAFT_72687, PICMEDRAFT_16707, PICMEDRAFT_33929, PICMEDRAFT_22334, PICMEDRAFT_32635, PICMEDRAFT_30998, PICMEDRAFT_31864, PICMEDRAFT_15719, PICMEDRAFT_71879, PICMEDRAFT_71902, PICMEDRAFT_23039, PICMEDRAFT_24411, PICMEDRAFT_32652, PICMEDRAFT_47364, PICMEDRAFT_69987, PICMEDRAFT_9092, PICMEDRAFT_70180, PICMEDRAFT_29686, PICMEDRAFT_13944, PICMEDRAFT_14753, PICMEDRAFT_70525 -> Mixed, incl. Ion transport by P-type ATPases, and Miscellaneous transport and binding events
PICMEDRAFT_18434, PICMEDRAFT_74739, PICMEDRAFT_13276, PICMEDRAFT_59881, PICMEDRAFT_17554, PICMEDRAFT_23084, PICMEDRAFT_35373, PICMEDRAFT_36465, PICMEDRAFT_35360, PICMEDRAFT_20253, PICMEDRAFT_17335, PICMEDRAFT_17368, PICMEDRAFT_12147, PICMEDRAFT_128046, PICMEDRAFT_72687, PICMEDRAFT_16707, PICMEDRAFT_22334, PICMEDRAFT_32635, PICMEDRAFT_30998, PICMEDRAFT_31864, PICMEDRAFT_15719, PICMEDRAFT_71879, PICMEDRAFT_71902, PICMEDRAFT_24411, PICMEDRAFT_32652, PICMEDRAFT_47364, PICMEDRAFT_9092, PICMEDRAFT_29686, PICMEDRAFT_13944, PICMEDRAFT_14753 -> Mixed, incl. Ion transport by P-type ATPases, and Ion gated channel activity
PICMEDRAFT_18434, PICMEDRAFT_74739, PICMEDRAFT_13276, PICMEDRAFT_17554, PICMEDRAFT_23084, PICMEDRAFT_35360, PICMEDRAFT_20253, PICMEDRAFT_12147, PICMEDRAFT_128046, PICMEDRAFT_16707, PICMEDRAFT_22334, PICMEDRAFT_32635, PICMEDRAFT_30998, PICMEDRAFT_31864, PICMEDRAFT_15719, PICMEDRAFT_71879, PICMEDRAFT_71902, PICMEDRAFT_24411, PICMEDRAFT_32652, PICMEDRAFT_47364, PICMEDRAFT_9092, PICMEDRAFT_29686, PICMEDRAFT_13944 -> Ion transport by P-type ATPases, and Ion gated channel activity
PICMEDRAFT_74739, PICMEDRAFT_13276, PICMEDRAFT_17554, PICMEDRAFT_35360, PICMEDRAFT_20253, PICMEDRAFT_12147, PICMEDRAFT_128046, PICMEDRAFT_16707, PICMEDRAFT_32635, PICMEDRAFT_30998, PICMEDRAFT_15719, PICMEDRAFT_71879, PICMEDRAFT_32652, PICMEDRAFT_9092, PICMEDRAFT_29686, PICMEDRAFT_13944 -> Cation transport ATPase (P-type), and Ion gated channel activity
PICMEDRAFT_74739, PICMEDRAFT_13276, PICMEDRAFT_17554, PICMEDRAFT_35360, PICMEDRAFT_12147, PICMEDRAFT_128046, PICMEDRAFT_16707, PICMEDRAFT_71879, PICMEDRAFT_32652, PICMEDRAFT_9092, PICMEDRAFT_13944 -> ATPase-coupled intramembrane lipid transporter activity, and Ion gated channel activity
PICMEDRAFT_17554, PICMEDRAFT_35360, PICMEDRAFT_16707, PICMEDRAFT_71879, PICMEDRAFT_32652 -> ATPase-coupled intramembrane lipid transporter activity
PICMEDRAFT_20253, PICMEDRAFT_32635, PICMEDRAFT_30998, PICMEDRAFT_15719, PICMEDRAFT_29686 -> NRAMP family, and Ion gated channel activity
PICMEDRAFT_18434, PICMEDRAFT_23084, PICMEDRAFT_22334, PICMEDRAFT_31864, PICMEDRAFT_71902, PICMEDRAFT_24411 -> Calcium ion transmembrane transporter activity
PICMEDRAFT_35373, PICMEDRAFT_36465, PICMEDRAFT_17335, PICMEDRAFT_17368, PICMEDRAFT_14753 -> Mixed, incl. Cellular hexose transport, and Potassium ion antiporter activity
PICMEDRAFT_22186, PICMEDRAFT_28080, PICMEDRAFT_23039, PICMEDRAFT_70180, PICMEDRAFT_70525 -> Mixed, incl. SsuA/THI5-like, and Dimerisation and cyclophilin-binding domain of Mon2
PICMEDRAFT_55424, PICMEDRAFT_25799, PICMEDRAFT_18840, PICMEDRAFT_17156, PICMEDRAFT_16181, PICMEDRAFT_16288, PICMEDRAFT_72796, PICMEDRAFT_16788, PICMEDRAFT_15196, PICMEDRAFT_15292, PICMEDRAFT_15345, PICMEDRAFT_80861, PICMEDRAFT_14104, PICMEDRAFT_31570, PICMEDRAFT_14136, PICMEDRAFT_14172, PICMEDRAFT_14468, PICMEDRAFT_28948 -> SCF ubiquitin ligase complex, and COP9 signalosome
PICMEDRAFT_18358, PICMEDRAFT_74727, PICMEDRAFT_26142, PICMEDRAFT_17808, PICMEDRAFT_16886, PICMEDRAFT_28158, PICMEDRAFT_72940, PICMEDRAFT_15182, PICMEDRAFT_71325, PICMEDRAFT_15896, PICMEDRAFT_15847, PICMEDRAFT_14066, PICMEDRAFT_19916, PICMEDRAFT_14363, PICMEDRAFT_14884, PICMEDRAFT_30609 -> Mixed, incl. Oxysterol-binding protein, and Growth factor activity
PICMEDRAFT_18358, PICMEDRAFT_16886, PICMEDRAFT_15847, PICMEDRAFT_19916, PICMEDRAFT_14363 -> Oxysterol-binding protein, and Regulation of phosphatidylinositol dephosphorylation
PICMEDRAFT_74727, PICMEDRAFT_15896, PICMEDRAFT_14066, PICMEDRAFT_14884, PICMEDRAFT_30609 -> Bap31/Bap29 transmembrane region, and Ceramide transport
PICMEDRAFT_55424, PICMEDRAFT_18840, PICMEDRAFT_17156, PICMEDRAFT_16288, PICMEDRAFT_72796, PICMEDRAFT_16788, PICMEDRAFT_15196, PICMEDRAFT_15292, PICMEDRAFT_15345, PICMEDRAFT_80861, PICMEDRAFT_31570, PICMEDRAFT_14136, PICMEDRAFT_28948 -> SCF ubiquitin ligase complex, and COP9 signalosome
PICMEDRAFT_23774, PICMEDRAFT_26384, PICMEDRAFT_20798, PICMEDRAFT_73807, PICMEDRAFT_18028, PICMEDRAFT_16811, PICMEDRAFT_35564, PICMEDRAFT_73131, PICMEDRAFT_154202, PICMEDRAFT_16589, PICMEDRAFT_71247, PICMEDRAFT_71347, PICMEDRAFT_20948, PICMEDRAFT_8941, PICMEDRAFT_14197, PICMEDRAFT_14379, PICMEDRAFT_70666, PICMEDRAFT_14655 -> Mixed, incl. Histone-like transcription factor (CBF/NF-Y) and archaeal histone, and ChREBP activates metabolic gene expression
PICMEDRAFT_23774, PICMEDRAFT_20798, PICMEDRAFT_18028, PICMEDRAFT_16811, PICMEDRAFT_35564, PICMEDRAFT_73131, PICMEDRAFT_154202, PICMEDRAFT_16589, PICMEDRAFT_71347, PICMEDRAFT_20948, PICMEDRAFT_8941, PICMEDRAFT_70666 -> Mixed, incl. Tuberculosis, and ChREBP activates metabolic gene expression
PICMEDRAFT_23774, PICMEDRAFT_16811, PICMEDRAFT_35564, PICMEDRAFT_73131, PICMEDRAFT_20948 -> Tuberculosis
PICMEDRAFT_18840, PICMEDRAFT_17156, PICMEDRAFT_72796, PICMEDRAFT_15292, PICMEDRAFT_28948 -> COP9 signalosome, and Elongin complex
PICMEDRAFT_20798, PICMEDRAFT_154202, PICMEDRAFT_16589, PICMEDRAFT_71347, PICMEDRAFT_8941 -> ChREBP activates metabolic gene expression, and Intramolecular lyase activity
PICMEDRAFT_26384, PICMEDRAFT_73807, PICMEDRAFT_71247, PICMEDRAFT_14197, PICMEDRAFT_14379, PICMEDRAFT_14655 -> Mixed, incl. Negative cofactor 2 complex, and HIT-like domain
PICMEDRAFT_74577, PICMEDRAFT_12608, EFM4, PICMEDRAFT_17696, PICMEDRAFT_74005, PICMEDRAFT_173145, PICMEDRAFT_16840, PICMEDRAFT_35125, PICMEDRAFT_24647, PICMEDRAFT_35673, PICMEDRAFT_74207, PICMEDRAFT_73526, PICMEDRAFT_72751, PICMEDRAFT_16144, PICMEDRAFT_71255, PICMEDRAFT_26983, PICMEDRAFT_31551, PICMEDRAFT_71400, PICMEDRAFT_24370, EFM5, PICMEDRAFT_85646, PICMEDRAFT_14976, PICMEDRAFT_25598 -> Mixed, incl. Lysine N-methyltransferase activity, and Carnosine N-methyltransferase
PICMEDRAFT_74577, PICMEDRAFT_12608, EFM4, PICMEDRAFT_17696, PICMEDRAFT_74005, PICMEDRAFT_173145, PICMEDRAFT_16840, PICMEDRAFT_35125, PICMEDRAFT_24647, PICMEDRAFT_73526, PICMEDRAFT_16144, PICMEDRAFT_71255, PICMEDRAFT_26983, PICMEDRAFT_71400, EFM5, PICMEDRAFT_14976, PICMEDRAFT_25598 -> Mixed, incl. Lysine N-methyltransferase activity, and Creatine metabolism
PICMEDRAFT_74577, PICMEDRAFT_12608, PICMEDRAFT_17696, PICMEDRAFT_74005, PICMEDRAFT_173145, PICMEDRAFT_24647, PICMEDRAFT_73526, PICMEDRAFT_16144, PICMEDRAFT_71255, PICMEDRAFT_71400 -> Mixed, incl. Peptidyl-lysine monomethylation, and Creatine metabolism
PICMEDRAFT_74577, PICMEDRAFT_74005, PICMEDRAFT_173145, PICMEDRAFT_24647, PICMEDRAFT_16144 -> Peptidyl-lysine monomethylation, and Cobalamin (Cbl, vitamin B12) transport and metabolism
EFM4, PICMEDRAFT_16840, PICMEDRAFT_35125, PICMEDRAFT_26983, EFM5, PICMEDRAFT_14976, PICMEDRAFT_25598 -> Lysine methyltransferase, and Protein methylation
PICMEDRAFT_35673, PICMEDRAFT_74207, PICMEDRAFT_72751, PICMEDRAFT_31551, PICMEDRAFT_24370 -> Carnosine N-methyltransferase, and Metal-dependent protein hydrolase
PICMEDRAFT_13797, SEY1, PICMEDRAFT_13502, PICMEDRAFT_74599, PICMEDRAFT_74754, PICMEDRAFT_18004, PICMEDRAFT_175721, PICMEDRAFT_73779, PICMEDRAFT_22593, PICMEDRAFT_17753, PICMEDRAFT_172184, PICMEDRAFT_34840, PICMEDRAFT_73044, PICMEDRAFT_73069, PICMEDRAFT_73284, PICMEDRAFT_17069, PICMEDRAFT_27324, PICMEDRAFT_17146, PICMEDRAFT_74123, PICMEDRAFT_73467, PICMEDRAFT_73502, PICMEDRAFT_74044, PICMEDRAFT_59682, PICMEDRAFT_11327, PICMEDRAFT_72447, PICMEDRAFT_17145, PICMEDRAFT_21608, PICMEDRAFT_16653, PICMEDRAFT_15128, PICMEDRAFT_16505, PICMEDRAFT_24281, PICMEDRAFT_59087, PICMEDRAFT_15689, PICMEDRAFT_71598, PICMEDRAFT_32396, PICMEDRAFT_16029, PICMEDRAFT_71825, PICMEDRAFT_69969, PICMEDRAFT_70114, PICMEDRAFT_70190, PICMEDRAFT_85513, PICMEDRAFT_16102, PICMEDRAFT_70391, PICMEDRAFT_83638, PICMEDRAFT_70189, PICMEDRAFT_14885, PICMEDRAFT_70855 -> Mixed, incl. MHC class II antigen presentation, and Aminopeptidase activity
